Protein modification > phosphorylation > protein tyrosine phosphatase (PTP) superfamily
Tarenaya hassleriana, MapMan bin assignment (PLAZA 5.0)

Identifier: 18.4.24
Parent bin: Protein modification > phosphorylation
Child terms with annotated genes: Protein modification > phosphorylation > protein tyrosine phosphatase (PTP) superfamily > classical PTP phosphatase (1); Protein modification > phosphorylation > protein tyrosine phosphatase (PTP) superfamily > PTP phosphatase (LMW) (2); Protein modification > phosphorylation > protein tyrosine phosphatase (PTP) superfamily > PTP phosphatase (SSU72) (1); Protein modification > phosphorylation > protein tyrosine phosphatase (PTP) superfamily > atypical PTP phosphatase (PFA-DSP) (6)

Protein modification > phosphorylation > protein tyrosine phosphatase (PTP) superfamily > classical PTP phosphatase (1):
THA.LOC104800104

Protein modification > phosphorylation > protein tyrosine phosphatase (PTP) superfamily > PTP phosphatase (LMW) (2):
- THA.LOC104803310
- THA.LOC104810902

Protein modification > phosphorylation > protein tyrosine phosphatase (PTP) superfamily > PTP phosphatase (SSU72) (1):
- THA.LOC104812146

Protein modification > phosphorylation > protein tyrosine phosphatase (PTP) superfamily > atypical PTP phosphatase (PFA-DSP) (6):
- THA.LOC104827175
- THA.LOC104816034
- THA.LOC104813479
- THA.LOC104820916
- THA.LOC104801010
- THA.LOC104813361
